Apoptosis - multiple species - Perca fluviatilis (European perch)
KEGG pathway pflt04215
Organism: Perca fluviatilis (European perch) (Eukaryotes > Animals > Fishes > other Teleostei)
Derived from the reference map by orthology, which does not show that the pathway is active here.
Only part of this genome's gene assignments is listed here.
Class: Cellular Processes > Cell growth and death

Apoptosis is an evolutionarily conserved process used by multicellular organisms to developmentally regulate cell number or to eliminate cells that are potentially detrimental to the organism. The major players are caspases, caspase inhibitors, members of the Bcl-2 family of pro- and anti-apoptotic proteins and adaptors of the Ced-4/APAF-1 type. Mammals, by comparison with Caenorhabditis and Drosophila, exhibit highly complex extrinsic and intrinsic pathways for apoptosis induction. However, recent analyses of whole genome sequences from cnidarians (e.g. Hydra) suggest that the caspase and Bcl-2 families were already highly complex in cnidarians and that Caenorhabditis and Drosophila lost many of the genes involved in apoptosis.

Interactions and regulation (reference wiring, genes placed by orthology)
* bcl2b/bcl2l1/120557352 [BCL2L1] inhibits 120575352 [BAX].
* 120549076 [HTRA2] inhibits birc2.
* birc2 inhibits casp9, casp7 and casp3a.
* casp9 activates casp7 and casp3a.
* septin4b inhibits birc2.
* apaf1 activates casp9.
* mapk10 group (mapk10, mapk8a, mapk8b, mapk9) indirectly activates apaf1.
* birc7 inhibits casp7.

Genes
* apaf1 (120553422): apoptotic protease-activating factor [K02084]
* 120575352: apoptosis regulator BAX [K02159]
* bcl2b (120568063): apoptosis regulator Bcl-2 [K02161]
* casp3a (120571561): caspase 3 [K02187; EC 3.4.22.56]
* casp7 (120551171): caspase 7 [K04397; EC 3.4.22.60]
* casp9 (120559480): caspase 9 [K04399; EC 3.4.22.62]
* mapk10 (120545053): mitogen-activated protein kinase 8/9/10 (c-Jun N-terminal kinase) [K04440; EC 2.7.11.24]
* mapk8a (120548532): mitogen-activated protein kinase 8/9/10 (c-Jun N-terminal kinase) [K04440; EC 2.7.11.24]
* mapk8b (120550795): mitogen-activated protein kinase 8/9/10 (c-Jun N-terminal kinase) [K04440; EC 2.7.11.24]
* mapk9 (120566669): mitogen-activated protein kinase 8/9/10 (c-Jun N-terminal kinase) [K04440; EC 2.7.11.24]
* 120557352: Bcl-2-like 1 (apoptosis regulator Bcl-X) [K04570]
* bcl2l1 (120558935): Bcl-2-like 1 (apoptosis regulator Bcl-X) [K04570]
* becn1 (120550827): beclin [K08334]
* 120549076: HtrA serine peptidase 2 [K08669; EC 3.4.21.108]
* birc6 (120548517): baculoviral IAP repeat-containing protein 6 (apollon) [K10586; EC 2.3.2.23]
* birc2 (120543923): baculoviral IAP repeat-containing protein 2/3 [K16060]
* birc7 (120558366): baculoviral IAP repeat-containing protein 7/8 [K16061]
* septin4b (120546670): septin 4 [K16943]
